L-phenylalanine degradation in Teichococcus coralli

Class: Amino-acid degradation. Proteins placed by automatic annotation (unreviewed entries).

Sub-pathway: acetoacetate and fumarate from L-phenylalanine
Step 4 of 6: homogentisate 1,2-dioxygenase (EC 1.13.11.5). Genes: hmgA (E0493_16450, A0A845BIC8)
  homogentisate + O2 = 4-maleylacetoacetate + H(+) [RHEA:15449]

Not placed at a step:
Other members. Genes: fahA (E0493_16455, A0A845BBH8)
